Clusters of the STRING functional association network
Organism: Halohasta litchfieldiae
Each line gives the genes, then the name.

SEJ03761.1, SEJ03781.1, SEJ03794.1, SEJ03816.1, SEJ03837.1, SEJ03857.1 -> Mixed, incl. Helicase HerA, central domain, and P-loop containing nucleoside triphosphate hydrolase
SEI86889.1, SEI86925.1, SEI86947.1, SEI86968.1, SEI93307.1, SEI93332.1, SEI93355.1, SEJ06018.1, SEJ06030.1, SEJ06052.1, SEJ06063.1, SEJ27062.1, SEJ27081.1, SEJ27096.1, SEJ27117.1, SEJ27127.1, SEJ28804.1, SEJ28825.1 -> Mostly uncharacterized, incl. Mur ligase, central, and Uncharacterised protein family UPF0175
SEI86889.1, SEI86925.1, SEI86947.1, SEI86968.1, SEJ06018.1, SEJ06030.1, SEJ06052.1, SEJ06063.1, SEJ27062.1, SEJ27081.1, SEJ27096.1, SEJ27117.1, SEJ27127.1 -> Mostly uncharacterized, incl. Mur ligase, central, and Uncharacterised protein family UPF0175
SEJ27062.1, SEJ27081.1, SEJ27096.1, SEJ27117.1, SEJ27127.1 -> Mixed, incl. Uncharacterised protein family UPF0175, and AAA domain
polC, radA, priL, pcn, SEI50288.1, polB, SEI47082.1, SEI47539.1, top6A, top6B, gyrB, gyrA, radB, lig, topA, SEI63382.1, SEI67378.1, rfcS, SEI66123.1, SEI65567.1, priS, SEI70260.1, dnaJ, fen, SEI74334.1, radA-2, SEI78401.1, dnaK, grpE, SEI90787.1, dbh, SEI95261.1, rfcL, dnaG, rnhB, SEJ03929.1, SEJ03943.1, SEJ10621.1, SEJ13948.1, SEJ16863.1, SEJ16583.1, SEJ17647.1, SEJ19105.1, SEJ27371.1, SEJ28690.1, SEJ30880.1, SEJ31965.1, SEJ32386.1 -> DNA replication, and DNA polymerase complex
polC, radA, priL, pcn, SEI50288.1, polB, SEI47082.1, radB, lig, SEI63382.1, SEI67378.1, rfcS, SEI65567.1, priS, fen, SEI74334.1, radA-2, SEI78401.1, dbh, rfcL, SEJ03929.1, SEJ03943.1, SEJ10621.1, SEJ13948.1, SEJ16863.1, SEJ16583.1, SEJ17647.1, SEJ19105.1, SEJ27371.1, SEJ28690.1, SEJ30880.1, SEJ31965.1, SEJ32386.1 -> DNA replication, and DNA polymerase complex
SEJ17743.1, SEJ17766.1, SEJ17783.1, SEJ17806.1, SEJ17826.1 -> Mixed, incl. Protein of unknown function DUF6610, and N-terminal domain of anti-restriction factor ArdC
polC, radA, priL, pcn, SEI50288.1, polB, SEI47082.1, radB, lig, SEI63382.1, SEI67378.1, rfcS, priS, fen, SEI74334.1, SEI78401.1, dbh, rfcL, SEJ03943.1, SEJ10621.1, SEJ13948.1, SEJ16863.1, SEJ16583.1, SEJ17647.1, SEJ28690.1, SEJ30880.1, SEJ32386.1 -> DNA replication, and Cdc6, C-terminal
SEI84338.1, SEI84361.1, SEI84381.1, SEI84406.1, SEJ08974.1, SEJ08997.1, SEJ09017.1 -> Mixed, incl. TAT (twin-arginine translocation) pathway signal sequence, and Cold shock, CspA
SEJ03373.1, SEJ03380.1, SEJ03413.1, SEJ03440.1, SEJ03464.1, SEJ03481.1, SEJ03499.1, SEJ03522.1, SEJ03536.1, SEJ08211.1, SEJ08225.1, SEJ08244.1 -> Mixed, incl. Phosphoglycolate phosphatase activity, and SWIM zinc finger
SEJ03373.1, SEJ03380.1, SEJ03413.1, SEJ03440.1, SEJ03464.1, SEJ03481.1, SEJ03499.1 -> Mixed, incl. Phosphoglycolate phosphatase activity, and SWIM zinc finger
polC, radA, priL, pcn, polB, SEI47082.1, lig, SEI63382.1, SEI67378.1, rfcS, priS, fen, SEI74334.1, SEI78401.1, dbh, rfcL, SEJ03943.1, SEJ13948.1, SEJ16863.1, SEJ16583.1, SEJ17647.1, SEJ28690.1 -> DNA replication, and DNA-directed DNA polymerase activity
SEI84119.1, SEI84135.1, SEI99076.1, SEI99096.1, SEI99118.1, SEJ34546.1, SEJ34562.1, SEJ34579.1, SEJ35636.1, SEJ35652.1, SEJ35614.1 -> Mostly uncharacterized, incl. 5-3 exodeoxyribonuclease activity, and Intramembrane metalloprotease PrsW
SEI99076.1, SEI99096.1, SEI99118.1, SEJ34546.1, SEJ34562.1, SEJ34579.1 -> Mixed, incl. 5-3 exodeoxyribonuclease activity, and Intramembrane metalloprotease PrsW
SEI84119.1, SEI84135.1, SEJ35636.1, SEJ35652.1, SEJ35614.1 -> Mixed, incl. Transporter associated domain, and Ribbon-helix-helix
polC, priL, pcn, polB, SEI47082.1, lig, SEI67378.1, rfcS, priS, fen, SEI74334.1, dbh, rfcL, SEJ03943.1, SEJ13948.1, SEJ16583.1, SEJ28690.1 -> DNA replication
SEI91140.1, SEI91160.1, SEI91189.1, SEI91215.1, SEI94689.1, SEI94702.1, SEJ17001.1, SEJ17019.1, SEJ17045.1, SEJ17057.1, SEJ17081.1, SEJ19020.1, SEJ19037.1, SEJ33281.1, SEJ33315.1, SEJ33328.1, SEJ33351.1, SEJ33363.1, SEJ33383.1 -> Mixed, incl. Protein adenylylation, and DNA methylase, adenine-specific
SEI91140.1, SEI91160.1, SEI91189.1, SEI91215.1, SEI94689.1, SEI94702.1, SEJ17001.1, SEJ17019.1, SEJ17045.1, SEJ17057.1, SEJ17081.1, SEJ19020.1, SEJ19037.1 -> Mixed, incl. Protein adenylylation, and DNA methylase, adenine-specific
SEI91140.1, SEI91160.1, SEI91189.1, SEI91215.1, SEI94689.1, SEI94702.1 -> Mixed, incl. DNA methylase, adenine-specific, and Protein adenylylation
priL, pcn, lig, SEI67378.1, rfcS, priS, fen, SEI74334.1, rfcL, SEJ03943.1, SEJ13948.1, SEJ28690.1 -> DNA replication
SEJ17001.1, SEJ17019.1, SEJ17045.1, SEJ17057.1, SEJ17081.1 -> Mixed, incl. Fic/DOC N-terminal
SEJ33281.1, SEJ33315.1, SEJ33328.1, SEJ33351.1, SEJ33363.1, SEJ33383.1 -> Mixed, incl. Fic/DOC N-terminal, and Uncharacterised protein family UPF0175
priL, SEI67378.1, priS, SEI74334.1, SEJ03943.1, SEJ28690.1 -> DNA polymerase family B, thumb domain, and Primosome
SEJ28957.1, SEJ28974.1, SEJ28999.1, SEJ29020.1, SEJ29036.1 -> Uncharacterized
SEI55212.1, SEI55230.1, SEJ08618.1, SEJ08637.1, SEJ08649.1 -> Mixed, incl. dUTP metabolic process, and AhpC/TSA family
SEI46935.1, SEI46949.1, SEI46960.1, SEI46986.1, SEI46998.1 -> Mixed, incl. RidA family, and Archaeal Type IV pilin, N-terminal
SEJ17913.1, SEJ17943.1, SEJ17965.1, SEJ17988.1, SEJ18012.1, SEJ18032.1, SEJ18050.1, SEJ18076.1, SEJ18086.1, SEJ18107.1, SEJ18129.1, SEJ18143.1 -> Mostly uncharacterized, incl. DNA end binding, and Halobacterial output domain 1
SEJ17965.1, SEJ17988.1, SEJ18012.1, SEJ18032.1, SEJ18050.1, SEJ18076.1 -> Uncharacterized
SEI50131.1, SEI50145.1, SEI50199.1, SEI50215.1, SEJ09054.1 -> Mixed, incl. GIY-YIG endonuclease, and Acetyltransferase (GNAT) family
SEJ28842.1, SEJ28853.1, SEJ28872.1, SEJ28882.1, SEJ28899.1 -> Mixed, incl. Protein of unknown function DUF6166, and Protein of unknown function DUF6610
SEJ17546.1, SEJ17563.1, SEJ17587.1, SEJ17607.1, SEJ17626.1 -> Uncharacterized
SEI55715.1, SEI55729.1, SEI55748.1, SEI55758.1, SEJ11708.1, SEJ11727.1 -> Uncharacterized
SEI65567.1, radA-2, SEJ03929.1, SEJ19105.1, SEJ31965.1 -> Mixed, incl. Thermosome, archaeal, and DNA recombination/repair protein RadA
SEI47539.1, top6A, top6B, gyrB, gyrA, topA, SEI66123.1, SEI70260.1, dnaJ, dnaK, grpE, SEI90787.1, SEI95261.1, dnaG, rnhB -> Topoisomerase, and Chaperone
SEI70260.1, dnaJ, dnaK, grpE, SEI90787.1 -> Chaperone
top6A, top6B, gyrB, gyrA, topA -> Topoisomerase
SEI49126.1, dphB, SEI66822.1, SEI72182.1, SEI72199.1, rsmA, SEI74551.1, SEI87270.1, trmY, pus10, SEJ30467.1 -> Mixed, incl. Peptidyl-diphthamide metabolic process, and Ribosomal RNA adenine methylase transferase, conserved site
SEI49126.1, dphB, SEI74551.1, trmY, pus10, SEJ30467.1 -> Peptidyl-diphthamide metabolic process, and THUMP domain
SEI66822.1, SEI72182.1, SEI72199.1, rsmA, SEI87270.1 -> Mixed, incl. ELP3/YhcC, and rRNA modification
aspS, gatB, gatE, gatD, gatA, gatC -> glutaminyl-tRNA synthase (glutamine-hydrolyzing) activity
